# Selenocompound metabolism - Bifidobacterium adolescentis ATCC 15703
KEGG pathway bad00450
Organism: Bifidobacterium adolescentis ATCC 15703 (Prokaryotes > Bacteria > Actinomycetota > Bifidobacterium)
Projected from a reference pathway through KEGG orthologs, so not all of it need apply to this organism.
Class: Metabolism > Metabolism of other amino acids

[Reactions]
- L-Selenocysteine => L-Alanine + Hydrogen selenide. L-Selenocysteine + Reduced acceptor <=> Hydrogen selenide + L-Alanine + Acceptor (R03599, EC 4.4.1.16). Catalysed by cysteine desulfurase / selenocysteine lyase: BAD_0713.
- L-Selenocysteine => L-Selenocystathionine. O-Phosphorylhomoserine + L-Selenocysteine <=> L-Selenocystathionine + Orthophosphate (R04944, EC 2.5.1.48). Catalysed by cystathionine gamma-synthase: metB (BAD_0491).
- L-Selenocystathionine => Selenohomocysteine. L-Selenocystathionine + H2O <=> Selenohomocysteine + Ammonia + Pyruvate (R04941, EC 4.4.1.13). Catalysed by cysteine-S-conjugate beta-lyase: metC (BAD_0507); cysteine-S-conjugate beta-lyase: BAD_0635, BAD_1170.
- Selenohomocysteine => L-Selenomethionine. Selenohomocysteine + 5-Methyltetrahydropteroyltri-L-glutamate <=> L-Selenomethionine + Tetrahydropteroyltri-L-glutamate (R09365, EC 2.1.1.14). Catalysed by 5-methyltetrahydropteroyltriglutamate--homocysteine methyltransferase: metE (BAD_0756).
- L-Selenomethionine => Selenomethionyl-tRNA(Met). ATP + L-Selenomethionine + tRNA(Met) <=> AMP + Diphosphate + Selenomethionyl-tRNA(Met) (R04773, EC 6.1.1.10). Catalysed by methionyl-tRNA synthetase: BAD_1535.
- L-Selenocysteine => L-Selenocystathionine. O-Succinyl-L-homoserine + L-Selenocysteine <=> L-Selenocystathionine + Succinate (R04946, EC 2.5.1.48). Catalysed by cystathionine gamma-synthase: metB.
- Selenite => Hydrogen selenide. Hydrogen selenide + 3 NADP+ + 3 H2O <=> Selenite + 3 NADPH + 5 H+ (R03596, EC 1.8.1.9). Catalysed by thioredoxin reductase (NADPH): trxB (BAD_1623).
- Methylselenic acid => Methaneselenol. 2 NADPH + 2 H+ + Methylselenic acid <=> 2 NADP+ + 2 H2O + Methaneselenol (R09372, EC 1.8.1.9). Catalysed by thioredoxin reductase (NADPH): trxB.
